L-cysteine biosynthesis in Salinimonas iocasae

Class: Amino-acid biosynthesis. Proteins placed by automatic annotation (unreviewed entries).

Sub-pathway: L-cysteine from L-serine
Step 1 of 2: serine O-acetyltransferase (EC 2.3.1.30). Genes: cysE (FBQ74_00840, A0A5B7Y8I3)
  L-serine + acetyl-CoA = O-acetyl-L-serine + CoA [RHEA:24560]
Step 2 of 2: cysteine synthase (EC 2.5.1.47). Genes: cysK (FBQ74_09220, A0A5B7YDB8)
  O-acetyl-L-serine + hydrogen sulfide = L-cysteine + acetate [RHEA:14829]
